# Polyamine metabolism > spermidine biosynthesis

Organism: Medicago truncatula
Source: MapMan bin assignment (PLAZA 5.0)

Polyamine metabolism > spermidine biosynthesis > S-adenosyl methionine decarboxylase (8):
Medtr0003s0660, Medtr0076s0020, Medtr2g020990, Medtr4g118320, Medtr7g018290, Medtr7g018310, Medtr7g018320, Medtr8g069905

Polyamine metabolism > spermidine biosynthesis > spermidine synthase (2):
- Medtr5g034470
- Medtr8g063940

Polyamine metabolism > spermidine biosynthesis > spermine synthase (2):
- Medtr1g028360
- Medtr3g091090

Polyamine metabolism > spermidine biosynthesis > thermospermine synthase (3):
- Medtr1g015300
- Medtr3g104960
- Medtr5g006140

Identifier: 8.2
Parent bin: Polyamine metabolism
Child terms with annotated genes: Polyamine metabolism > spermidine biosynthesis > S-adenosyl methionine decarboxylase (8); Polyamine metabolism > spermidine biosynthesis > spermidine synthase (2); Polyamine metabolism > spermidine biosynthesis > spermine synthase (2); Polyamine metabolism > spermidine biosynthesis > thermospermine synthase (3)
